DTTP biosynthesis in Microbacterium protaetiae

Class: Pyrimidine metabolism. Proteins placed by automatic annotation (unreviewed entries).

Member: thymidylate synthase (EC 2.1.1.45). Genes: thyA (ET475_12870, A0A4P6EHU0)
  dUMP + (6R)-5,10-methylene-5,6,7,8-tetrahydrofolate = 7,8-dihydrofolate + dTMP [RHEA:12104]
